Pyridoxal 5'-phosphate biosynthesis in Thermoanaerobaculum aquaticum

Class: Cofactor biosynthesis. Proteins placed by automatic annotation (unreviewed entries).

Member: pyridoxal 5'-phosphate synthase (glutamine hydrolyzing) (EC 4.3.3.6). Genes: pdxS (EG19_03510, A0A062Y2B3)
  aldehydo-D-ribose 5-phosphate + D-glyceraldehyde 3-phosphate + L-glutamine = pyridoxal 5'-phosphate + L-glutamate + phosphate + 3 H2O + H(+) [RHEA:31507]
Member: pyridoxal 5'-phosphate synthase (glutamine hydrolyzing) (EC 4.3.3.6); glutaminase (EC 3.5.1.2). Genes: pdxT (EG19_03505, A0A062XZP6)
  aldehydo-D-ribose 5-phosphate + D-glyceraldehyde 3-phosphate + L-glutamine = pyridoxal 5'-phosphate + L-glutamate + phosphate + 3 H2O + H(+) [RHEA:31507]
  L-glutamine + H2O = L-glutamate + NH4(+) [RHEA:15889]
